Coenzyme A biosynthesis in Microcella alkalica

Class: Cofactor biosynthesis. Proteins placed by automatic annotation (unreviewed entries).

Sub-pathway: CoA from (R)-pantothenate
Step 1 of 5: pantothenate kinase (EC 2.7.1.33). Genes: coaA (FHX53_002609, A0A839EF20)
  (R)-pantothenate + ATP = (R)-4'-phosphopantothenate + ADP + H(+) [RHEA:16373]
Step 3 of 5: phosphopantothenoylcysteine decarboxylase (EC 4.1.1.36); phosphopantothenate--cysteine ligase (CTP) (EC 6.3.2.5). Genes: coaBC (FHX53_000645, A0A839E3Y8)
  N-[(R)-4-phosphopantothenoyl]-L-cysteine + H(+) = (R)-4'-phosphopantetheine + CO2 [RHEA:16793]
  (R)-4'-phosphopantothenate + L-cysteine + CTP = N-[(R)-4-phosphopantothenoyl]-L-cysteine + CMP + diphosphate + H(+) [RHEA:19397]
Step 4 of 5: pantetheine-phosphate adenylyltransferase (EC 2.7.7.3). Genes: coaD (FHX53_000147, A0A839E611)
  (R)-4'-phosphopantetheine + ATP + H(+) = 3'-dephospho-CoA + diphosphate [RHEA:19801]
Step 5 of 5: dephospho-CoA kinase (EC 2.7.1.24). Genes: coaE (FHX53_000673, A0A839E352)
  3'-dephospho-CoA + ATP = ADP + CoA + H(+) [RHEA:18245]
